A KEGG organism pathway
Organism: Alcaligenes faecalis ZD02 (Prokaryotes > Bacteria > Betaproteobacteria > Alcaligenes)
Genes are placed on KEGG's reference pathway by orthology. The organism may not use every step.

Interactions and regulation (reference wiring, genes placed by orthology)
* Sulfate/Thiosulfate is linked to the complex of UZ73_01480 [cysA] + cysW/UZ73_01485 [cysW] + UZ73_01490 [cysU]/UZ73_12030 [cysU] + UZ73_12025 [cysP] (relation type not given).
* Orthophosphate is linked to the complex of UZ73_06135 [pstB] + UZ73_06140 [pstA] + UZ73_06145 [pstC] + UZ73_06150 [pstS] (relation type not given).
* L-Lysine/L-Arginine/L-Ornithine is linked to the complex of UZ73_05180 [argT] + UZ73_05185 [hisQ] + UZ73_05190 [hisM] + UZ73_10275 [hisP] (relation type not given).
* L-Glutamine is linked to the complex of glnQ + glnP + glnH (relation type not given).
* Orthophosphoric monoester is linked to the complex of UZ73_14055 [phnC] + UZ73_14060 [phnE] + UZ73_14050 [phnD] (relation type not given).
* L-Histidine is linked to the complex of UZ73_10275 [hisP] + UZ73_05185 [hisQ] + UZ73_05190 [hisM] (relation type not given).
* Capsular polysaccharide is linked to the complex of UZ73_12350 [kpsM] + UZ73_12355 [kpsT] + UZ73_12360 [kpsE] (relation type not given).
* Taurine is linked to the complex of tauB + UZ73_15795 [tauC] + tauA (relation type not given).
* Alkanesulfonate is linked to the complex of UZ73_06265 [ssuB]/UZ73_12935 [ssuB] + UZ73_06260 [ssuC]/UZ73_12930 [ssuC] + UZ73_06270 [ssuA]/UZ73_12925 [ssuA] (relation type not given).
* L-Glutamate/L-Aspartate is linked to artP (relation type not given).
* Octopine/Nopaline is linked to the complex of UZ73_09595 [occP] + UZ73_09605 [occQ] + UZ73_09610 [occM] + UZ73_09600 [occT] (relation type not given).
* Fe3+ is linked to the complex of UZ73_01700 [afuC] group (UZ73_01700 [afuC], UZ73_05705 [afuC], UZ73_10475 [afuC], UZ73_15130 [afuC], UZ73_17675 [afuC], UZ73_18605 [afuC]) + UZ73_01705 [afuB] group (UZ73_01705 [afuB], UZ73_05710 [afuB], UZ73_10470 [afuB], UZ73_15135 [afuB], UZ73_17680 [afuB], UZ73_18610 [afuB]) + UZ73_01715 [afuA] group (UZ73_01715 [afuA], UZ73_05715 [afuA], UZ73_10480 [afuA], UZ73_15125 [afuA], UZ73_17685 [afuA], UZ73_18615 [afuA]) (relation type not given).
* Molybdate is linked to the complex of UZ73_06305 [modC] + UZ73_06310 [modB]/UZ73_10080 [modB] + UZ73_06315 [modA]/UZ73_10075 [modA] (relation type not given).
* L-Amino acid is linked to the complex of UZ73_13595 [aapP] + UZ73_13590 [aapM] + UZ73_13585 [aapQ] + UZ73_09535 [aapJ]/UZ73_13580 [aapJ] (relation type not given).
* Lipoprotein is linked to the complex of UZ73_17050 [lolD] + UZ73_17045 [lolC_E_F] (relation type not given).
* Putrescine is linked to the complex of UZ73_04980 [potI] + UZ73_04990 [potG] + UZ73_04995 [potF] + UZ73_04985 [potH] (relation type not given).
* Lipopolysaccharide is linked to the complex of UZ73_13140 [lptB] + UZ73_13715 [lptG] + UZ73_03235 [lptF] (relation type not given).
* Heme is linked to the complex of UZ73_07485 [ccmA] + UZ73_07480 [ccmB] + UZ73_07475 [ccmC] (relation type not given).
* Betaine/Choline/L-Proline is linked to the complex of UZ73_03045 [proV]/UZ73_10985 [proV] + UZ73_10980 [proW]/UZ73_03050 [proW] + UZ73_03055 [proX] (relation type not given).
* L-Valine/L-Leucine/L-Isoleucine is linked to the complex of livF group (livF, UZ73_03445 [livF], UZ73_03455 [livF], UZ73_04165 [livF], UZ73_07395 [livF], UZ73_09165 [livF], UZ73_09545 [livF], UZ73_10795 [livF], UZ73_14735 [livF], UZ73_16685 [livF]) + livG group (livG, UZ73_03460 [livG], UZ73_04170 [livG], UZ73_07400 [livG], UZ73_09160 [livG], UZ73_09565 [livG], UZ73_10535 [livG], UZ73_14730 [livG], UZ73_16680 [livG]) + livM group (livM, UZ73_04175 [livM], UZ73_07405 [livM], UZ73_09155 [livM], UZ73_09555 [livM], UZ73_10540 [livM], UZ73_10805 [livM], UZ73_16675 [livM]) + UZ73_03465 [livH] group (UZ73_03465 [livH], UZ73_04180 [livH], UZ73_07410 [livH], UZ73_09150 [livH], UZ73_09560 [livH], UZ73_10545 [livH], UZ73_10810 [livH], UZ73_14725 [livH], UZ73_16670 [livH], UZ73_18680 [livH]) + UZ73_03470 [livK] group (UZ73_03470 [livK], UZ73_04185 [livK], UZ73_04490 [livK], UZ73_07415 [livK], UZ73_09145 [livK], UZ73_09550 [livK], UZ73_10550 [livK], UZ73_10815 [livK], UZ73_14720 [livK], UZ73_16140 [livK], UZ73_16425 [livK], UZ73_16665 [livK], UZ73_18645 [livK], UZ73_18675 [livK]) (relation type not given).
* D-Methionine is linked to the complex of UZ73_06605 [metN]/UZ73_10180 [metN] + UZ73_06600 [metI]/UZ73_10175 [metI] + UZ73_06595 [metQ] group (UZ73_06595 [metQ], UZ73_10150 [metQ], UZ73_10160 [metQ], UZ73_10185 [metQ], UZ73_10190 [metQ]) (relation type not given).
* Dipeptide/Heme/5-Aminolevulinate is linked to the complex of UZ73_02085 [dppD] + UZ73_02090 [dppC] + UZ73_02095 [dppB] + UZ73_02100 [dppA] (relation type not given).
* Phospholipid is linked to the complex of UZ73_09740 [mlaF]/UZ73_12180 [mlaF] + UZ73_09745 [mlaE]/UZ73_12175 [mlaE] + UZ73_12160 [mlaC] + UZ73_09735 [mlaD]/UZ73_12170 [mlaD] (relation type not given).
* Adenosine/Inosine/Uridine is linked to the complex of UZ73_07235 [bmpA]/UZ73_15040 [bmpA] + UZ73_15035 [nupC] + UZ73_15025 [nupA] + UZ73_15030 [nupB] (relation type not given).
* sn-Glycerol 3-phosphate is linked to the complex of ugpC/UZ73_08245 [ugpC] + UZ73_08230 [ugpE]/UZ73_18655 [ugpE] + UZ73_08235 [ugpA]/UZ73_18660 [ugpA] + UZ73_08240 [ugpB]/UZ73_18665 [ugpB] (relation type not given).

Genes
* UZ73_12025: thiosulfate transporter subunit [K02048]
* UZ73_01495: sulfate transporter subunit [K23163]
* UZ73_01490: sulfate transporter [K02046]
* UZ73_12030: sulfate/thiosulfate transporter subunit [K02046]
* UZ73_01485: sulfate ABC transporter permease [K02047]
* cysW (UZ73_12035): sulfate/thiosulfate transporter permease subunit [K02047]
* UZ73_01480: sulfate ABC transporter ATP-binding protein [K02045; EC 7.3.2.3]
* tauA (UZ73_15785): taurine ABC transporter substrate-binding protein [K15551]
* UZ73_15795: taurine ABC transporter permease [K15552]
* tauB (UZ73_15790): taurine transporter ATP-binding subunit [K10831; EC 7.6.2.7]
* UZ73_06270: ABC transporter substrate-binding protein [K15553]
* UZ73_12925: ABC transporter substrate-binding protein [K15553]
* UZ73_06260: ABC transporter permease [K15554]
* UZ73_12930: nitrate ABC transporter permease [K15554]
* UZ73_06265: mannosyltransferase [K15555; EC 7.6.2.14]
* UZ73_12935: ABC transporter [K15555; EC 7.6.2.14]
* UZ73_06315: molybdate ABC transporter substrate-binding protein [K02020]
* UZ73_10075: molybdenum ABC transporter substrate-binding protein [K02020]
* UZ73_06310: molybdenum ABC transporter permease [K02018]
* UZ73_10080: molybdenum ABC transporter permease [K02018]
* UZ73_06305: ABC transporter ATP-binding protein [K02017; EC 7.3.2.5]
* UZ73_01715: phosphonate ABC transporter substrate-binding protein [K02012]
* UZ73_05715: ABC transporter substrate-binding protein [K02012]
* UZ73_10480: ABC transporter substrate-binding protein [K02012]
* UZ73_15125: ABC transporter substrate-binding protein [K02012]
* UZ73_17685: iron ABC transporter substrate-binding protein [K02012]
* UZ73_18615: iron ABC transporter substrate-binding protein [K02012]
* UZ73_01705: phosphonate ABC transporter permease [K02011]
* UZ73_05710: iron ABC transporter permease [K02011]
* UZ73_10470: iron ABC transporter permease [K02011]
* UZ73_15135: ABC transporter permease [K02011]
* UZ73_17680: spermidine/putrescine ABC transporter permease [K02011]
* UZ73_18610: iron ABC transporter permease [K02011]
* UZ73_01700: sulfate ABC transporter ATP-binding protein [K02010; EC 7.2.2.7]
* UZ73_05705: iron ABC transporter ATP-binding protein [K02010; EC 7.2.2.7]
* UZ73_10475: iron ABC transporter ATP-binding protein [K02010; EC 7.2.2.7]
* UZ73_15130: ABC transporter [K02010; EC 7.2.2.7]
* UZ73_17675: lipase [K02010; EC 7.2.2.7]
* UZ73_18605: ABC transporter [K02010; EC 7.2.2.7]
* UZ73_04995: ABC transporter substrate-binding protein [K11073]
* UZ73_04980: spermidine/putrescine ABC transporter permease [K11074]
* UZ73_04985: spermidine/putrescine ABC transporter permease [K11075]
* UZ73_04990: transporter [K11076; EC 7.6.2.16]
* UZ73_03055: glycine/betaine ABC transporter substrate-binding protein [K02002]
* UZ73_10980: glycine/betaine ABC transporter substrate-binding protein [K02001]
* UZ73_03050: ABC transporter permease [K02001]
* UZ73_03045: glycine/betaine ABC transporter ATP-binding protein [K02000; EC 7.6.2.9]
* UZ73_10985: hypothetical protein [K02000; EC 7.6.2.9]
* UZ73_12160: ABC transporter [K07323]
* UZ73_09735: ABC transporter permease [K02067]
* UZ73_12170: outer membrane lipid asymmetry maintenance protein MlaD [K02067]
* UZ73_09745: ABC transporter permease [K02066]
* UZ73_12175: ABC transporter permease [K02066]
* UZ73_09740: ABC transporter ATP-binding protein [K02065]
* UZ73_12180: ABC transporter ATP-binding protein [K02065]
* UZ73_07235: hypothetical protein [K07335]
* UZ73_15040: hypothetical protein [K07335]
* UZ73_15030: sugar ABC transporter permease [K23535]
* UZ73_15035: ABC transporter permease [K23536]
* UZ73_15025: ABC transporter [K23537]
* UZ73_08240: ABC transporter substrate-binding protein [K05813]
* UZ73_18665: glycerol-3-phosphate ABC transporter substrate-binding protein [K05813]
* UZ73_08235: ABC transporter permease [K05814]
* UZ73_18660: glycerol-3-phosphate transporter permease [K05814]
* UZ73_08230: ABC transporter permease [K05815]
* UZ73_18655: glycerol-3-phosphate transporter [K05815]
* UZ73_08245: ABC transporter ATP-binding protein [K05816; EC 7.6.2.10]
* ugpC (UZ73_18650): glycerol-3-phosphate transporter ATP-binding subunit [K05816; EC 7.6.2.10]
* UZ73_06150: phosphate ABC transporter substrate-binding protein [K02040]
* UZ73_06145: phosphate ABC transporter permease [K02037]
* UZ73_06140: hypothetical protein [K02038]
* UZ73_06135: phosphate ABC transporter ATP-binding protein [K02036; EC 7.3.2.1]
* UZ73_14050: phosphonate ABC transporter substrate-binding protein [K02044]
* UZ73_14060: phosphate ABC transporter permease [K02042]
* UZ73_14055: phosphonate ABC transporter ATP-binding protein [K02041; EC 7.3.2.2]
* UZ73_05180: ABC transporter substrate-binding protein [K10013]
* UZ73_05190: amino acid ABC transporter permease [K10015]
* UZ73_05185: histidine ABC transporter permease [K10016]
* UZ73_10275: amino acid transporter [K10017; EC 7.4.2.1]
* glnH (UZ73_06590): glutamine ABC transporter substrate-bindnig protein [K10036]
* glnP (UZ73_06585): glutamine ABC transporter permease [K10037]
* glnQ (UZ73_06580): glutamine ABC transporter ATP-binding protein [K10038; EC 7.4.2.1]
* artP (UZ73_17805): arginine transporter ATP-binding subunit [K10004; EC 7.4.2.1]
* UZ73_09600: amino acid ABC transporter substrate-binding protein [K10018]
* UZ73_09610: ABC transporter permease [K10019]
* UZ73_09605: hypothetical protein [K10020]
* UZ73_09595: amino acid transporter [K10021; EC 7.4.2.1]
* UZ73_09535: amino acid ABC transporter substrate-binding protein [K09969]
* UZ73_13580: amino acid ABC transporter substrate-binding protein [K09969]
* UZ73_13585: amino acid ABC transporter permease [K09970]
* UZ73_13590: amino acid ABC transporter permease [K09971]
* UZ73_13595: ABC transporter ATP-binding protein [K09972; EC 7.4.2.1]
* UZ73_03470: branched-chain amino acid ABC transporter substrate-binding protein [K01999]
* UZ73_04185: ABC transporter substrate-binding protein [K01999]
* UZ73_04490: amino acid ABC transporter substrate-binding protein [K01999]
* UZ73_07415: ABC transporter substrate-binding protein [K01999]
* UZ73_09145: ABC transporter substrate-binding protein [K01999]
* UZ73_09550: ABC transporter permease [K01999]
* UZ73_10550: ABC transporter substrate-binding protein [K01999]
* UZ73_10815: branched chain amino acid ABC transporter substrate-binding protein [K01999]
* UZ73_14720: ABC transporter substrate-binding protein [K01999]
* UZ73_16140: ABC transporter substrate-binding protein [K01999]
* UZ73_16425: branched-chain amino acid ABC transporter substrate-binding protein [K01999]
* UZ73_16665: branched chain amino acid ABC transporter substrate-binding protein [K01999]
* UZ73_18645: branched chain amino acid ABC transporter substrate-binding protein [K01999]
* UZ73_18675: branched chain amino acid ABC transporter substrate-binding protein [K01999]
* UZ73_03465: ABC transporter permease [K01997]
* UZ73_04180: ABC transporter permease [K01997]
* UZ73_07410: ABC transporter permease [K01997]
* UZ73_09150: ABC transporter permease [K01997]
* UZ73_09560: ABC transporter permease [K01997]
* UZ73_10545: ABC transporter permease [K01997]
* UZ73_10810: branched-chain amino acid ABC transporter permease [K01997]
* UZ73_14725: ABC transporter permease [K01997]
* UZ73_16670: ABC transporter permease [K01997]
* UZ73_18680: branched-chain amino acid transporter permease subunit LivH [K01997]
* UZ73_03460: hypothetical protein [K01995]
* UZ73_04175: ABC transporter permease [K01998]
* UZ73_07405: branched-chain amino acid ABC transporter permease [K01998]
* UZ73_09155: inner-membrane translocator [K01998]
* UZ73_09555: ABC transporter permease [K01998]
* UZ73_10540: ABC transporter permease [K01998]
* UZ73_10805: branched-chain amino acid ABC transporter permease [K01998]
* UZ73_16675: ABC transporter ATP-binding protein [K01998]
* livM (UZ73_18685): branched-chain amino acid ABC transporter permease [K01998]
* UZ73_04170: ABC transporter ATP-binding protein [K01995]
* UZ73_07400: ABC transporter ATP-binding protein [K01995]
* UZ73_09160: ABC transporter ATP-binding protein [K01995]
* UZ73_09565: ABC transporter ATP-binding protein [K01995]
* UZ73_10535: ABC transporter ATP-binding protein [K01995]
* UZ73_14730: ABC transporter ATP-binding protein [K01995]
* UZ73_16680: ABC transporter ATP-binding protein [K01995]
* livG (UZ73_18690): ABC transporter ATP-binding protein [K01995]
* UZ73_03445: ABC transporter ATP-binding protein [K01996]
* UZ73_03455: ABC transporter ATP-binding protein [K01996]
* UZ73_04165: ABC transporter ATP-binding protein [K01996]
* UZ73_07395: ABC transporter ATP-binding protein [K01996]
* UZ73_09165: branched-chain amino acid ABC transporter ATP-binding protein [K01996]
* UZ73_09545: ABC transporter ATP-binding protein [K01996]
* UZ73_10795: ABC transporter ATP-binding protein [K01996]
* UZ73_14735: ABC transporter ATP-binding protein [K01996]
* UZ73_16685: ABC transporter ATP-binding protein [K01996]
* livF (UZ73_18695): ABC transporter ATP-binding protein [K01996]
* UZ73_06595: methionine ABC transporter substrate-binding protein [K02073]
* UZ73_10150: hypothetical protein [K02073]
* UZ73_10160: hypothetical protein [K02073]
* UZ73_10185: hypothetical protein [K02073]
* UZ73_10190: metal ABC transporter substrate-binding protein [K02073]
* UZ73_06600: metal ABC transporter permease [K02072]
* UZ73_10175: ABC transporter permease [K02072]
* UZ73_06605: methionine ABC transporter ATP-binding protein [K02071]
* UZ73_10180: methionine ABC transporter ATP-binding protein [K02071]
* UZ73_02100: ABC transporter substrate-binding protein [K12368]
* UZ73_02095: ABC transporter permease [K12369]
* UZ73_02090: ABC transporter permease [K12370]
* UZ73_02085: multidrug ABC transporter ATP-binding protein [K12371]
* UZ73_12360: chain-length determining protein [K10107]
* UZ73_12350: ABC transporter [K09688]
* UZ73_12355: polysaccharide/polyol phosphate ABC transporter ATP-binding protein [K09689; EC 7.6.2.12]
* UZ73_17045: cell division protein FtsX [K09808]
* UZ73_17050: lipoprotein ABC transporter ATP-binding protein [K09810; EC 7.6.2.-]
* UZ73_07470: hemagglutination activity protein [K02196]
* UZ73_07475: heme ABC transporter permease [K02195]
* UZ73_07480: heme ABC transporter permease [K02194]
* UZ73_07485: cytochrome C biogenesis protein CcmA [K02193; EC 7.6.2.5]
* UZ73_03235: LPS export ABC transporter permease LptF [K07091]
* UZ73_13715: LPS export ABC transporter permease LptG [K11720]
* UZ73_13140: LPS export ABC transporter ATP-binding protein [K06861; EC 7.5.2.5]
* UZ73_12430: hypothetical protein [K19341]
* UZ73_12435: ABC transporter ATP-binding protein [K19340]
* UZ73_13570: permease [K09811]
* UZ73_13575: cell division ATP-binding protein FtsE [K09812]
* UZ73_08340: ABC transporter ATP-binding protein [K14698; EC 7.-.-.-]
* UZ73_08345: ABC transporter ATP-binding protein [K14699; EC 7.-.-.-]
* UZ73_04885: lipid A export permease/ATP-binding protein MsbA [K11085; EC 7.5.2.6]
* UZ73_18090: metal ABC transporter permease [K24821]
* UZ73_05905: multidrug ABC transporter ATP-binding protein [K18893]
* UZ73_11140: ABC transporter [K12541]
* UZ73_18155: ATP-binding protein [K12541]
* UZ73_13190: cysteine ABC transporter ATP-binding protein [K16012]
* UZ73_13185: hypothetical protein [K16013]
* UZ73_01115: macrolide ABC transporter ATP-binding protein [K05685; EC 7.6.2.-]
* UZ73_05920: macrolide ABC transporter ATP-binding protein [K05685; EC 7.6.2.-]

This pathway is ABC transporters - Alcaligenes faecalis ZD02.
KEGG pathway afa02010
Class: Environmental Information Processing > Membrane transport

The ATP-binding cassette (ABC) transporters form one of the largest known protein families, and are widespread in bacteria, archaea, and eukaryotes. They couple ATP hydrolysis to active transport of a wide variety of substrates such as ions, sugars, lipids, sterols, peptides, proteins, and drugs. The structure of a prokaryotic ABC transporter usually consists of three components; typically two integral membrane proteins each having six transmembrane segments, two peripheral proteins that bind and hydrolyze ATP, and a periplasmic (or lipoprotein) substrate-binding protein. Many of the genes for the three components form operons as in fact observed in many bacterial and archaeal genomes. On the other hand, in a typical eukaryotic ABC transporter, the membrane spanning protein and the ATP-binding protein are fused, forming a multi-domain protein with the membrane-spanning domain (MSD) and the nucleotide-binding domain (NBD).
